A KEGG organism pathway
Organism: Marinithermus hydrothermalis (Prokaryotes > Bacteria > Deinococcota > Marinithermus)
Projected from a reference pathway through KEGG orthologs, so not all of it need apply to this organism.

## Reaction sequence 1 (genes listed for only part of it)
1. L-Leucine <=> 4-Methyl-2-oxopentanoate. L-Leucine + 2-Oxoglutarate <=> 4-Methyl-2-oxopentanoate + L-Glutamate (R01090, EC 2.6.1.42). Catalysed by branched-chain amino acid aminotransferase: Marky_2055.
2. 4-Methyl-2-oxopentanoate + Enzyme N6-(lipoyl)lysine => [Dihydrolipoyllysine-residue (2-methylpropanoyl)transferase] S-(3-methylbutanoyl)dihydrolipoyllysine. 4-Methyl-2-oxopentanoate + Thiamin diphosphate <=> 3-Methyl-1-hydroxybutyl-ThPP + CO2 (R07601, EC 1.2.4.4). Catalysed by 2-oxoisovalerate dehydrogenase E1 component subunit alpha: Marky_0710; 2-oxoisovalerate dehydrogenase E1 component subunit beta: Marky_0709. Then: 3-Methyl-1-hydroxybutyl-ThPP + Enzyme N6-(lipoyl)lysine <=> [Dihydrolipoyllysine-residue (2-methylpropanoyl)transferase] S-(3-methylbutanoyl)dihydrolipoyllysine + Thiamin diphosphate (R07602, EC 1.2.4.4). Catalysed by 2-oxoisovalerate dehydrogenase E1 component subunit alpha: Marky_0710; 2-oxoisovalerate dehydrogenase E1 component subunit beta: Marky_0709.
3. [Dihydrolipoyllysine-residue (2-methylpropanoyl)transferase] S-(3-methylbutanoyl)dihydrolipoyllysine => 3-Methylbutanoyl-CoA + Enzyme N6-(dihydrolipoyl)lysine. 3-Methylbutanoyl-CoA + Enzyme N6-(dihydrolipoyl)lysine <=> CoA + [Dihydrolipoyllysine-residue (2-methylpropanoyl)transferase] S-(3-methylbutanoyl)dihydrolipoyllysine (R04097, EC 2.3.1.168). Catalysed by 2-oxoisovalerate dehydrogenase E2 component (dihydrolipoyl transacylase): Marky_0708.
4. Enzyme N6-(dihydrolipoyl)lysine => Enzyme N6-(lipoyl)lysine. Enzyme N6-(dihydrolipoyl)lysine + NAD+ <=> Enzyme N6-(lipoyl)lysine + NADH + H+ (R07618, EC 1.8.1.4). Catalysed by dihydrolipoyl dehydrogenase: Marky_0707, Marky_1857.
5. From the product of step 3: 3-Methylbutanoyl-CoA => 3-Methylcrotonyl-CoA. 3-Methylbutanoyl-CoA + FAD <=> 3-Methylcrotonyl-CoA + FADH2 (R04095, EC 1.3.8.7). Catalysed by acyl-CoA dehydrogenase: Marky_0040, Marky_1644.
6. 3-Methylcrotonyl-CoA => 3-Methylglutaconyl-CoA. ATP + 3-Methylcrotonyl-CoA + HCO3- <=> ADP + Orthophosphate + 3-Methylglutaconyl-CoA (R04138, EC 6.4.1.4). Catalysed by 3-methylcrotonyl-CoA carboxylase beta subunit: Marky_0916.
7. 3-Methylglutaconyl-CoA <=> (S)-3-Hydroxy-3-methylglutaryl-CoA. Reaction R02085. No gene is listed for this step.
8. (S)-3-Hydroxy-3-methylglutaryl-CoA => Acetoacetate. (S)-3-Hydroxy-3-methylglutaryl-CoA <=> Acetyl-CoA + Acetoacetate (R01360, EC 4.1.3.4). Catalysed by hydroxymethylglutaryl-CoA lyase: Marky_0917.

## Reaction sequence 2 (genes listed for only part of it)
1. Propanoyl-CoA => (S)-Methylmalonyl-CoA. Reaction R01859. No gene is listed for this step.
2. (S)-Methylmalonyl-CoA <=> (R)-Methylmalonyl-CoA. (R)-Methylmalonyl-CoA <=> (S)-Methylmalonyl-CoA (R02765, EC 5.1.99.1). Catalysed by methylmalonyl-CoA/ethylmalonyl-CoA epimerase: Marky_0409.
3. (R)-Methylmalonyl-CoA <=> Succinyl-CoA (R00833, EC 5.4.99.2). Catalysed by methylmalonyl-CoA mutase, N-terminal domain: Marky_1004, Marky_1414; methylmalonyl-CoA mutase, C-terminal domain: Marky_1003.

## Further reactions
3-Methyl-2-oxobutanoic acid + Thiamin diphosphate => 2-Methyl-1-hydroxypropyl-ThPP. 3-Methyl-2-oxobutanoic acid + Thiamin diphosphate <=> 2-Methyl-1-hydroxypropyl-ThPP + CO2 (R07599, EC 1.2.4.4). Catalysed by 2-oxoisovalerate dehydrogenase E1 component subunit alpha: Marky_0710; 2-oxoisovalerate dehydrogenase E1 component subunit beta: Marky_0709.
2-Methyl-1-hydroxypropyl-ThPP + Enzyme N6-(lipoyl)lysine <=> [Dihydrolipoyllysine-residue (2-methylpropanoyl)transferase] S-(2-methylpropanoyl)dihydrolipoyllysine + Thiamin diphosphate (R07600, EC 1.2.4.4). Catalysed by 2-oxoisovalerate dehydrogenase E1 component subunit alpha: Marky_0710; 2-oxoisovalerate dehydrogenase E1 component subunit beta: Marky_0709.
(S)-3-Methyl-2-oxopentanoic acid + Thiamin diphosphate => 2-Methyl-1-hydroxybutyl-ThPP. (S)-3-Methyl-2-oxopentanoic acid + Thiamin diphosphate <=> 2-Methyl-1-hydroxybutyl-ThPP + CO2 (R07603, EC 1.2.4.4). Catalysed by 2-oxoisovalerate dehydrogenase E1 component subunit alpha: Marky_0710; 2-oxoisovalerate dehydrogenase E1 component subunit beta: Marky_0709.
Enzyme N6-(lipoyl)lysine + 2-Methyl-1-hydroxybutyl-ThPP => [Dihydrolipoyllysine-residue (2-methylpropanoyl)transferase] S-(2-methylbutanoyl)dihydrolipoyllysine + Thiamin diphosphate. 2-Methyl-1-hydroxybutyl-ThPP + Enzyme N6-(lipoyl)lysine <=> [Dihydrolipoyllysine-residue (2-methylpropanoyl)transferase] S-(2-methylbutanoyl)dihydrolipoyllysine + Thiamin diphosphate (R07604, EC 1.2.4.4). Catalysed by 2-oxoisovalerate dehydrogenase E1 component subunit alpha: Marky_0710; 2-oxoisovalerate dehydrogenase E1 component subunit beta: Marky_0709.
[Dihydrolipoyllysine-residue (2-methylpropanoyl)transferase] S-(2-methylbutanoyl)dihydrolipoyllysine => (S)-2-Methylbutanoyl-CoA + Enzyme N6-(dihydrolipoyl)lysine. (S)-2-Methylbutanoyl-CoA + Enzyme N6-(dihydrolipoyl)lysine <=> CoA + [Dihydrolipoyllysine-residue (2-methylpropanoyl)transferase] S-(2-methylbutanoyl)dihydrolipoyllysine (R03174, EC 2.3.1.168). Catalysed by 2-oxoisovalerate dehydrogenase E2 component (dihydrolipoyl transacylase): Marky_0708.
(S)-2-Methylbutanoyl-CoA => 2-Methylbut-2-enoyl-CoA. (S)-2-Methylbutanoyl-CoA + Acceptor <=> 2-Methylbut-2-enoyl-CoA + Reduced acceptor (R03172, EC 1.3.8.7). Catalysed by acyl-CoA dehydrogenase: Marky_0040, Marky_1644.
2-Methylbut-2-enoyl-CoA => (2S,3S)-3-Hydroxy-2-methylbutanoyl-CoA. (2S,3S)-3-Hydroxy-2-methylbutanoyl-CoA <=> 2-Methylbut-2-enoyl-CoA + H2O (R04204, EC 4.2.1.17). Catalysed by enoyl-CoA hydratase: Marky_1278.
2-Methylacetoacetyl-CoA => Propanoyl-CoA + Acetyl-CoA. Propanoyl-CoA + Acetyl-CoA <=> CoA + 2-Methylacetoacetyl-CoA (R00927, EC 2.3.1.16). Catalysed by acetyl-CoA acyltransferase: Marky_0041, Marky_1386.
Acetyl-CoA <=> Acetoacetyl-CoA. 2 Acetyl-CoA <=> CoA + Acetoacetyl-CoA (R00238, EC 2.3.1.16, 2.3.1.9). Catalysed by acetyl-CoA C-acetyltransferase: Marky_1055; acetyl-CoA acyltransferase: Marky_0041, Marky_1386.
[Dihydrolipoyllysine-residue (2-methylpropanoyl)transferase] S-(2-methylpropanoyl)dihydrolipoyllysine => 2-Methylpropanoyl-CoA + Enzyme N6-(dihydrolipoyl)lysine. 2-Methylpropanoyl-CoA + Enzyme N6-(dihydrolipoyl)lysine <=> CoA + [Dihydrolipoyllysine-residue (2-methylpropanoyl)transferase] S-(2-methylpropanoyl)dihydrolipoyllysine (R02662, EC 2.3.1.168). Catalysed by 2-oxoisovalerate dehydrogenase E2 component (dihydrolipoyl transacylase): Marky_0708.
2-Methylpropanoyl-CoA => 2-Methylprop-2-enoyl-CoA. 2-Methylpropanoyl-CoA + Acceptor <=> 2-Methylprop-2-enoyl-CoA + Reduced acceptor (R02661, EC 1.3.8.7). Catalysed by acyl-CoA dehydrogenase: Marky_0040, Marky_1644.
2-Methylprop-2-enoyl-CoA => (S)-3-Hydroxyisobutyryl-CoA. 2-Methylprop-2-enoyl-CoA + H2O <=> (S)-3-Hydroxyisobutyryl-CoA (R04224, EC 4.2.1.17). Catalysed by enoyl-CoA hydratase: Marky_1278.
(S)-3-Hydroxyisobutyrate <=> (S)-Methylmalonate semialdehyde. (S)-3-Hydroxyisobutyrate + NAD+ <=> (S)-Methylmalonate semialdehyde + NADH + H+ (R05066, EC 1.1.1.31). Catalysed by 3-hydroxyisobutyrate dehydrogenase: Marky_0691, Marky_0692.
3-Methylcrotonyl-CoA <=> 3-Hydroxyisovaleryl-CoA. 3-Hydroxyisovaleryl-CoA <=> 3-Methylcrotonyl-CoA + H2O (R04137, EC 4.2.1.17). Catalysed by enoyl-CoA hydratase: Marky_1278.
L-Valine <=> 3-Methyl-2-oxobutanoic acid. L-Valine + 2-Oxoglutarate <=> 3-Methyl-2-oxobutanoic acid + L-Glutamate (R01214, EC 2.6.1.42). Catalysed by branched-chain amino acid aminotransferase: Marky_2055.
L-Isoleucine <=> (S)-3-Methyl-2-oxopentanoic acid. L-Isoleucine + 2-Oxoglutarate <=> (S)-3-Methyl-2-oxopentanoic acid + L-Glutamate (R02199, EC 2.6.1.42). Catalysed by branched-chain amino acid aminotransferase: Marky_2055.

This pathway is Valine, leucine and isoleucine degradation - Marinithermus hydrothermalis.
KEGG pathway mhd00280
Class: Metabolism > Amino acid metabolism
